Organism: Gryllotalpicola protaetiae. Proteins placed by automatic annotation (unreviewed entries).

Member: phosphoenolpyruvate guanylyltransferase (EC 2.7.7.105). Genes: cofC (D7I44_06935, A0A387BQI0)
  phosphoenolpyruvate + GTP + H(+) = enolpyruvoyl-2-diphospho-5'-guanosine + diphosphate [RHEA:30519]

Pathway: coenzyme F420 biosynthesis (cofactor biosynthesis) in Gryllotalpicola protaetiae.
